Organism: Beta vulgaris subsp. vulgaris
Source: MapMan bin assignment (MapMan store resource 534)

Genes assigned to this bin (4):
bv_002650_kgiw, bv9_211330_quws, bv9_211320_fwjf, bv9_211300_hjzj

MapMan bin: Lipid metabolism > glycerolipid metabolism > phosphatidylcholine biosynthesis > choline homeostasis > phosphocholine phosphatase
Identifier: 5.2.5.5.1
Parent bin: Lipid metabolism > glycerolipid metabolism > phosphatidylcholine biosynthesis > choline homeostasis
